Pyridoxal 5'-phosphate salvage in Vibrio astriarenae

Class: Cofactor metabolism. Proteins placed by automatic annotation (unreviewed entries).

Sub-pathway: pyridoxal 5'-phosphate from pyridoxine 5'-phosphate
Step 1 of 1: pyridoxal 5'-phosphate synthase (EC 1.4.3.5). Genes: pdxH (GT360_20560, A0A7Z2YG89)
  pyridoxine 5'-phosphate + O2 = pyridoxal 5'-phosphate + H2O2 [RHEA:15149]
  pyridoxamine 5'-phosphate + O2 + H2O = pyridoxal 5'-phosphate + H2O2 + NH4(+) [RHEA:15817]
